Spermidine biosynthesis in Phaeovibrio sulfidiphilus

Class: Amine and polyamine biosynthesis. Proteins placed by automatic annotation (unreviewed entries).

Sub-pathway: spermidine from putrescine
Step 1 of 1: spermidine synthase (EC 2.5.1.16). Genes: speE (IHV25_08315, A0A8J7CRK2)
  S-adenosyl 3-(methylsulfanyl)propylamine + putrescine = S-methyl-5'-thioadenosine + spermidine + H(+) [RHEA:12721]
